Organism: Aureimonas flava. Proteins placed by automatic annotation (unreviewed entries).

Sub-pathway: FMN from riboflavin (ATP route)
Step 1 of 1: riboflavin kinase (EC 2.7.1.26); FAD synthase (EC 2.7.7.2). Genes: D3218_14025 (A0A3A1WGR6)
  riboflavin + ATP = FMN + ADP + H(+) [RHEA:14357]
  FMN + ATP + H(+) = FAD + diphosphate [RHEA:17237]

Pathway: FMN biosynthesis (cofactor biosynthesis) in Aureimonas flava.
